Asparagine biosynthesis in Tolypothrix sp. PCC 7601

Genome GCF_025677855.1 (Cyanobacteriota); 1 of 2 orthologous groups present.

- AsnB, Asparagine synthetase B (glutamine-hydrolyzing) (COG0367; EC 6.3.5.4): HG267_RS21780 (WP_045867959.1, 602 aa)
  L-aspartate + L-glutamine + ATP + H2O = L-asparagine + L-glutamate + AMP + diphosphate + H(+)
Not found in this genome: AsnA (COG2502)
